# RNA biosynthesis > RNA polymerase II-dependent transcription > transcription termination > R-loop removal

Organism: Helianthus annuus
Source: MapMan bin assignment (PLAZA 5.0)

RNA biosynthesis > RNA polymerase II-dependent transcription > transcription termination > R-loop removal > R-loop reader protein (ALBA1/2) (8):
HanXRQChr03g0062551, HanXRQChr17g0560851, HanXRQChr12g0379731, HanXRQChr07g0189681, HanXRQChr06g0180281, HanXRQChr04g0096861, HanXRQChr12g0368311, HanXRQChr13g0424501

RNA biosynthesis > RNA polymerase II-dependent transcription > transcription termination > R-loop removal > ribonuclease (RNH1) (5):
HanXRQChr09g0266021, HanXRQChr11g0323641, HanXRQChr12g0371331, HanXRQChr12g0385551, HanXRQChr15g0476641

RNA biosynthesis > RNA polymerase II-dependent transcription > transcription termination > R-loop removal > type-1A topoisomerase (TOP3b) (1):
- HanXRQChr14g0436751

RNA biosynthesis > RNA polymerase II-dependent transcription > transcription termination > R-loop removal > plastidial DNA:RNA hybrid helicase (RHON1) (1):
HanXRQChr04g0110521

Identifier: 15.3.6.2
Parent bin: RNA biosynthesis > RNA polymerase II-dependent transcription > transcription termination
Child terms with annotated genes: RNA biosynthesis > RNA polymerase II-dependent transcription > transcription termination > R-loop removal > R-loop reader protein (ALBA1/2) (8); RNA biosynthesis > RNA polymerase II-dependent transcription > transcription termination > R-loop removal > ribonuclease (RNH1) (5); RNA biosynthesis > RNA polymerase II-dependent transcription > transcription termination > R-loop removal > type-1A topoisomerase (TOP3b) (1); RNA biosynthesis > RNA polymerase II-dependent transcription > transcription termination > R-loop removal > plastidial DNA:RNA hybrid helicase (RHON1) (1)
